One subsystem of EMBL GEMs Lactobacillus secaliphilus DSM 17896, a genome-scale metabolic model of Lactobacillus secaliphilus DSM 17896: 5 reactions and 4 genes.
The model file names no subsystems; reactions are grouped by the subsystem or pathway that their identifiers have in BiGG, VMH, KEGG or MetaCyc, so a group may be only a fragment of its pathway.

1. Tetrahydrodipicolinate acetyltransferase, EC 2.3.1.-, 2.3.1.89
   Acetyl-CoA + H2O + 2,3,4,5-Tetrahydrodipicolinate => CoA + N Acetyl L 2 amino 6 oxopimelate  (cytosol)
   Genes: WP_057741064.1

2. Acetyl L L diaminopimelate aminotransferase
   L-Glutamate + N Acetyl L 2 amino 6 oxopimelate => 2-Oxoglutarate + N6 Acetyl LL 2 6 diaminopimelate  (cytosol)
   Genes: WP_057741071.1

3. N6 acetyl LL 2 6 diaminoheptanedioate amidohydrolase
   H2O + N6 Acetyl LL 2 6 diaminopimelate <=> LL-2,6-Diaminoheptanedioate + Acetate  (cytosol)
   Genes: WP_057741066.1

4. L methionine R oxide reductase  trdrd
   Reduced thioredoxin + L methionine R oxide => H2O + L-Methionine + Oxidized thioredoxin  (cytosol)
   Genes: WP_057741152.1

5. L methionine R oxide  H2O2
   Hydrogen peroxide + L-Methionine => H2O + L methionine R oxide  (cytosol)
   Genes: WP_057741152.1

Subsystem: Amino acids and related molecules